Protein digestion and absorption - Antechinus flavipes (yellow-footed antechinus)
KEGG pathway afz04974
Organism: Antechinus flavipes (yellow-footed antechinus) (Eukaryotes > Animals > Mammals > other Metatheria)
Genes are placed on KEGG's reference pathway by orthology. The organism may not use every step.
Class: Organismal Systems > Digestive system

Genes
- DPP4 (127554613): dipeptidyl peptidase 4 [K01278; EC 3.4.14.5]
- PRCP (127555133): lysosomal Pro-X carboxypeptidase [K01285; EC 3.4.16.2]
- CPB1 (127552966): carboxypeptidase B [K01291; EC 3.4.17.2]
- 127538615: carboxypeptidase A2 [K01298; EC 3.4.17.15]
- CPB2 (127557042): carboxypeptidase B2 [K01300; EC 3.4.17.20]
- 127558163: pancreatic endopeptidase E [K01345; EC 3.4.21.70]
- CELA2A (127558166): chymotrypsin-like elastase family member 2A [K01346; EC 3.4.21.71]
- MME (127552807): neprilysin [K01389; EC 3.4.24.11]
- MEP1A (127561825): meprin A [K01395; EC 3.4.24.18]
- FXYD2 (127555037): sodium/potassium-transporting ATPase subunit gamma (FXYD domain-containing ion transport regulator 2) [K01538]
- ATP1A1 (127559247): sodium/potassium-transporting ATPase subunit alpha-1 [K01539; EC 7.2.2.13]
- 127559705: sodium/potassium-transporting ATPase subunit alpha-2 [K01539; EC 7.2.2.13]
- ATP1B4 (127542493): protein ATP1B4 isoform X1 [K01540]
- ATP1B3 (127552997): sodium\/potassium-transporting ATPase subunit beta-3 [K01540]
- ATP1B2 (127560871): sodium\/potassium-transporting ATPase subunit beta-2 [K01540]
- ATP1B1 (127562932): sodium\/potassium-transporting ATPase subunit beta-1 isoform X1 [K01540]
- KCNE3 (127555085): potassium voltage-gated channel Isk-related subfamily E member 3 [K04897]
- KCNK5 (127561699): potassium channel subfamily K member 5 [K04916]
- KCNQ1 (127541829): potassium voltage-gated channel KQT-like subfamily member 1 [K04926]
- KCNN4 (127556423): potassium intermediate/small conductance calcium-activated channel subfamily N member 4 [K04945]
- KCNJ13 (127563095): potassium inwardly-rectifying channel subfamily J member 13 [K05006]
- SLC6A19 (127543588): solute carrier family 6 (neurotransmitter transporter) member 19 [K05334]
- SLC1A1 (127555519): solute carrier family 1 (neuronal/epithelial high affinity glutamate transporter), member 1 [K05612]
- SLC1A5 (127556264): solute carrier family 1 (neutral amino acid transporter), member 5 [K05616]
- COL1A2 (127539292): collagen type I alpha [K06236]
- COL1A1 (127560318): collagen type I alpha [K06236]
- COL4A5 (127543055): collagen type IV alpha [K06237]
- COL4A3 (127553016): collagen type IV alpha [K06237]
- COL4A4 (127553035): collagen type IV alpha [K06237]
- COL4A2 (127553467): collagen type IV alpha [K06237]
- COL4A1 (127553468): collagen type IV alpha [K06237]
- SLC3A2 (127541817): 4F2 cell-surface antigen heavy chain [K06519]
- COL18A1 (127562531): collagen type XVIII alpha [K06823]
- COL17A1 (127551547): collagen type XVII alpha [K07603]
- COL9A1 (127561476): collagen alpha-1(IX) chain [K08131]
- COL12A1 (127561915): collagen type XII alpha [K08132]
- COL14A1 (127544402): collagen type XIV alpha [K08133]
- COL15A1 (127541460): collagen type XV alpha [K08135]
- SLC16A10 (127562098): MFS transporter, MCT family, solute carrier family 16 (monocarboxylic acid transporters), member 10 [K08187]
- 127564002: carboxypeptidase A1 [K08779; EC 3.4.17.1]
- CPA3 (127552965): carboxypeptidase A3 [K08780; EC 3.4.17.1]
- CTRL (127547877): chymotrypsin-like protease [K09632; EC 3.4.21.-]
- ACE2 (127553615): angiotensin-converting enzyme 2 [K09708; EC 3.4.17.23]
- SLC9A3 (127543581): solute carrier family 9 (sodium/hydrogen exchanger), member 3 [K12040]
- SLC7A8 (127551047): solute carrier family 7 (L-type amino acid transporter), member 8 [K13781]
- SLC7A7 (127551032): solute carrier family 7 (L-type amino acid transporter), member 7 [K13867]
- SLC15A1 (127553397): solute carrier family 15 (oligopeptide transporter), member 1 [K14206]
- SLC38A2 (127539382): sodium-coupled neutral amino acid symporter 2 [K14207]
- XPNPEP2 (127542489): Xaa-Pro aminopeptidase 2 [K14208; EC 3.4.11.9]
- 127546744: proton-coupled amino acid transporter 1-like [K14209]
- 127550108: proton-coupled amino acid transporter 1-like isoform X1 [K14209]
- 127550110: proton-coupled amino acid transporter 1-like isoform X1 [K14209]
- SLC36A4 (127554884): proton-coupled amino acid transporter 4 [K14209]
- SLC3A1 (127548039): solute carrier family 3 (neutral and basic amino acid transporter), member 1 [K14210]
- ELN (127558700): elastin [K14211]
- COL13A1 (127552089): collagen type XIII alpha [K16617]
- COL21A1 (127561874): collagen type XXI alpha [K16629]
- 127544484: collagen type XXII alpha [K16630]
- COL10A1 (127562119): collagen type X alpha [K19479]
- COL2A1 (127537821): collagen type II alpha [K19719]
- COL3A1 (127554480): collagen type III alpha [K19720]
- COL28A1 (127564856): collagen type XXVIII alpha [K23619]
- COL16A1 (127555476): collagen type XVI alpha [K24339]
- COL19A1 (127561475): collagen type XIX alpha [K24340]
- COL23A1 (127550298): collagen type XXIII alpha [K24355]
- COL25A1 (127540966): collagen type XXV alpha [K24356]
- COL20A1 (127549020): collagen type XX alpha [K24357]
- COL26A1 (127558616): collagen type XXVI alpha (EMI domain-containing protein 2) [K24358]
